Cysteine and methionine metabolism in unclassified Clostridiales 6 (metagenomic species pangenome msp_1399)
Subsystem of Gut microbiome atlas model msp_1399, a genome-scale metabolic model of unclassified Clostridiales 6 (metagenomic species pangenome msp_1399). It holds 25 reactions.
The model file names no subsystems; reactions are grouped by the subsystem or pathway that their identifiers have in BiGG, VMH, KEGG or MetaCyc, so a group may be only a fragment of its pathway.

reaction | equation | compartment | EC | gene rule | PMID
rxn00143: S-Adenosyl-L-homocysteine homocysteinylribohydrolase | H2O + S-Adenosyl-homocysteine <=> Adenine + S-Ribosylhomocysteine | cytosol | 3.2.2.9 | - | -
rxn01022: 5'-Methylthioadenosine:orthophosphate | Phosphate + H+ + 5-Methylthioadenosine <=> Adenine + methylthioribose-1-phosphate | cytosol | 2.4.2.28 | - | -
rxn03057: 5-Methylthio-5-deoxy-D-ribose-1-phosphate ketol-isomerase | methylthioribose-1-phosphate <=> methylthioribulose-1-phosphate | cytosol | 5.3.1.23 | - | -
rxn05104: S-Methyl-5-thio-D-ribulose-1-phosphate hydro-lyase | methylthioribulose-1-phosphate => H2O + 2,3-diketo5-methylthio-1-phosphopentane | cytosol | 4.2.1.109 | - | -
rxn05105: 2,3-diketo-5-methylthiopentyl-1-phosphate enolase | 2,3-diketo5-methylthio-1-phosphopentane <=> H+ + 2-Hydroxy-3-keto-5-methylthiopentenyl-1-phosphate | cytosol | 3.1.3.77 | - | -
rxn05106: 2-hydroxy-3-keto-5-methylthiopentenyl-1-phosphate phophatase | H2O + 2-Hydroxy-3-keto-5-methylthiopentenyl-1-phosphate => Phosphate + H+ + 1,2-dihydroxy-3-keto-5-methylthiopentene | cytosol | 3.1.3.77 | - | -
rxn05092: 1,2-dihydroxy-5-(methylthio)pent-1-en-3-one:oxygen oxidoreductase | O2 + 1,2-dihydroxy-3-keto-5-methylthiopentene => Formate + H+ + 4-methylthio 2-oxobutyrate | cytosol | 1.13.11.54 | - | -
rxn05108: 2-keto-4-methylthiobutyrate transamination | L-Glutamate + 4-methylthio 2-oxobutyrate <=> 2-Oxoglutarate + L-Methionine | cytosol | 2.6.1.5, 2.6.1.57 | - | -
rxn00647: L-Cysteine:2-oxoglutarate aminotransferase | 2-Oxoglutarate + L-Cysteine <=> L-Glutamate + Mercaptopyruvate | cytosol | 2.6.1.3, 2.6.1.1 | - | -
rxn01757: L-Cysteate:2-oxoglutarate aminotransferase | 2-Oxoglutarate + L-Cysteate <=> L-Glutamate + 3-Sulfopyruvate | cytosol | 2.6.1.1 | - | -
rxn01906: 3-Sulfino-L-alanine:2-oxoglutarate aminotransferase | L-Glutamate + 3-Sulfinopyruvate => 2-Oxoglutarate + 3-Sulfinoalanine | cytosol | 2.6.1.1 | - | -
rxn02228: 3-Mercaptolactate:NAD+ oxidoreductase | NADH + H+ + Mercaptopyruvate => NAD + 3-Mercaptolactate | cytosol | 1.1.1.27 | - | -
rxn00126: ATP:L-methione S-adenosyltransferase | H2O + ATP + L-Methionine <=> Phosphate + PPi + S-Adenosyl-L-methionine | cytosol | 2.5.1.6 | - | -
rxn00127: S-Adenosyl-L-methionine carboxy-lyase | S-Adenosyl-L-methionine + H+ => CO2 + S-Adenosylmethioninamine | cytosol | 4.1.1.50 | - | -
rxn01406: S-Adenosylmethioninamine:putrescine 3-aminopropyltransferase | Putrescine + S-Adenosylmethioninamine => H+ + 5-Methylthioadenosine + Spermidine | cytosol | 2.5.1.16 | - | -
rxn02061: S-Adenosylmethioninamine:putrescine 3-aminopropyltransferase | Spermidine + S-Adenosylmethioninamine => H+ + 5-Methylthioadenosine + Spermine | cytosol | 2.5.1.16, 2.5.1.22 | - | -
rxn00423: serine O-acetyltransferase | Acetyl-CoA + L-Serine => CoA + O-Acetyl-L-serine | cytosol | 2.3.1.30 | - | -
rxn00649: O3-Acetyl-L-serine acetate-lyase (adding hydrogen sulfide) | H2S + O-Acetyl-L-serine => Acetate + H+ + L-Cysteine | cytosol | 2.5.1.47, 2.5.1.65, 4.2.99.8 | - | -
rxn00566: L-Cysteine L-homocysteine-lyase (deaminating) | H2O + L-Cysteine => NH3 + Pyruvate + H2S | cytosol | 4.1.99.1, 4.4.1.1, 4.4.1.8 | - | -
rxn01735: L-Cystine Lysteine-lyase (deaminating) | H2O + L-Cystine <=> NH3 + Pyruvate + Thiocysteine | cytosol | 4.4.1.1, 4.4.1.8 | - | -
rxn00645: L-Cysteine:oxygen oxidoreductase | O2 + L-Cysteine => H+ + 3-Sulfinoalanine | cytosol | 1.13.11.20 | - | -
rxn00693: 5-Methyltetrahydrofolate:L-homocysteine S-methyltransferase | 5-Methyltetrahydrofolate + Homocysteine => L-Methionine + Tetrahydrofolate | cytosol | 2.1.1.13, 2.1.1.14 | - | -
rxn01303: Acetyl-CoA:L-homoserine O-acetyltransferase | Acetyl-CoA + L-Homoserine => CoA + O-Acetyl-L-homoserine | cytosol | 2.3.1.31 | - | -
rxn01304: Succinyl-CoA:L-homoserine O-succinyltransferase | Succinyl-CoA + L-Homoserine => CoA + O-Succinyl-L-homoserine | cytosol | 2.3.1.46 | - | -
rxn07450: L-cysteate bisulfite-lyase (deaminating) | H2O + L-Cysteate => NH3 + Pyruvate + Sulfite | cytosol | 4.4.1.25 | - | -